Fatty acid synthesis in Arthrobacter woluwensis DSM 10495
Subsystem of EMBL GEMs Arthrobacter woluwensis DSM 10495, a genome-scale metabolic model of Arthrobacter woluwensis DSM 10495. It holds 3 reactions and 2 genes.
The model file names no subsystems; reactions are grouped by the subsystem or pathway that their identifiers have in BiGG, VMH, KEGG or MetaCyc, so a group may be only a fragment of its pathway.

1. B-ketoacyl synthetase (octadecanoate), EC 2.3.1.41
   Acetyl-CoA + 23 H+ + 8 Malonyl-CoA + 16 NADPH -> 8 CO2 + 9 CoA + 7 H2O + 16 NADP+ + Octadecanoate (n-C18:0)  (cytosol)
   Genes: WP_066210697.1 and WP_066210968.1

2. B-ketoacyl synthetase (n-C18:1)
   Acetyl-CoA + 22 H+ + 8 Malonyl-CoA + 15 NADPH -> 8 CO2 + 9 CoA + 7 H2O + 15 NADP+ + Octadecenoate (n-C18:1)  (cytosol)
   Genes: WP_066210697.1 and WP_066210968.1

3. B-ketoacyl synthetase (n-C16:1)
   Acetyl-CoA + 19 H+ + 7 Malonyl-CoA + 13 NADPH -> 7 CO2 + 8 CoA + 6 H2O + Hexadecenoate (n-C16:1) + 13 NADP+  (cytosol)
   Genes: WP_066210697.1 and WP_066210968.1